A KEGG organism pathway
Organism: Achromobacter pestifer (Prokaryotes > Bacteria > Betaproteobacteria > Achromobacter)
Projected from a reference pathway through KEGG orthologs, so not all of it need apply to this organism.

Interactions and regulation (reference wiring, genes placed by orthology)
  Key: -> activation, -| inhibition, => induced expression, =| repressed expression, --- binding, -+- dissociation, ..> indirect effect, -/- lost interaction, ... state change.
  FOC84_13910 [MMAB] -> Cob(II)alamin (binding/association)

Genes
  FOC84_13910: cob(I)yrinic acid a,c-diamide adenosyltransferase [K00798; EC 2.5.1.17]
  metH (FOC84_09975): methionine synthase [K00548; EC 2.1.1.13]

Name of this pathway: Cobalamin transport and metabolism - Achromobacter pestifer
KEGG pathway apes04980
Class: Organismal Systems > Digestive system
